SNARE interactions in vesicular transport - Bombus pyrosoma
KEGG pathway bpyo04130
Organism: Bombus pyrosoma (Eukaryotes > Animals > Insects > Hymenoptera)
Projected from a reference pathway through KEGG orthologs, so not all of it need apply to this organism.
Class: Genetic Information Processing > Folding, sorting and degradation

Interactions and regulation (reference wiring, genes placed by orthology)
  Key: -> activation, -| inhibition, => induced expression, =| repressed expression, --- binding, -+- dissociation, ..> indirect effect, -/- lost interaction, ... state change.
  nSyb/Syb -> 122566200 [STX1A]/122573035 [STX1A]
  122566941 [VAMP4] -> 122566200 [STX1A]/122573035 [STX1A]
  122566941 [VAMP4] -> the complex of Syx16 + 122569723 [STX6] + Vti1b/Vti1a
  Ykt6 -> the complex of Vti1b/Vti1a + Syx8 + Syx7
  Bet1 -> the complex of Sec22 + Membrin + Syx5
  Sec22 -> the complex of Sec20 + Use1 + Syx18

Genes
  122566200: syntaxin-1A-like isoform X1 [K04560]
  122573035: syntaxin-1A isoform X1 [K04560]
  Syx7 (122569806): syntaxin-7 [K08488]
  Syx16 (122567125): syntaxin-16 isoform X1 [K08489]
  Syx5 (122568373): syntaxin-5 [K08490]
  Syx17 (122569119): syntaxin-17 isoform X1 [K08491]
  Syx18 (122572852): syntaxin-18 [K08492]
  Vti1b (122570656): vesicle transport through interaction with t-SNAREs homolog 1B-like [K08493]
  Vti1a (122574451): vesicle transport through interaction with t-SNAREs homolog 1A-like isoform X1 [K08493]
  Gos28 (122569975): Golgi SNAP receptor complex member 1 isoform X1 [K08495]
  Membrin (122572036): Golgi SNAP receptor complex member 2 [K08496]
  Sec20 (122568594): vesicle transport protein SEC20 [K08497]
  122569723: syntaxin-6 isoform X1 [K08498]
  Syx8 (122573214): syntaxin-8 [K08501]
  Bet1 (122577581): BET1 homolog [K08504]
  Use1 (122576954): vesicle transport protein USE1 isoform X1 [K08507]
  Snap29 (122568127): synaptosomal-associated protein 29 [K08509]
  nSyb (122574800): vesicle-associated membrane protein 2 isoform X1 [K13504]
  Syb (122574802): synaptobrevin-1-like [K13504]
  122566941: synaptobrevin homolog 1-like [K08513]
  122567237: uncharacterized protein LOC122567237 [K08515]
  Vamp7 (122577676): vesicle-associated membrane protein 7 [K08515]
  Ykt6 (122576446): synaptobrevin homolog YKT6 [K08516]
  Sec22 (122565739): vesicle-trafficking protein SEC22b-B [K08517]
